Amino acid metabolism > biosynthesis > glutamate family > histidine > bifunctional phosphoribosyl-ATP diphosphatase and phosphoribosyl-AMP cyclohydrolase
Quercus lobata, MapMan bin assignment (PLAZA 5.0)

Identifier: 4.1.1.2.3
Parent bin: Amino acid metabolism > biosynthesis > glutamate family > histidine

Genes assigned to this bin (7):
QL02p069129, QL08p064476, QL02p069147, QL02p069014, QL02p068903, QL02p069093, QL02p069049
